Organism: Eragrostis curvula
Source: MapMan bin assignment (PLAZA 5.0)

Endoribonuclease component (2):
EJB05_08208, EJB05_08219

Component (2):
EJB05_29974 EJB05_03021

Component SERRATE (5):
EJB05_48194 EJB05_41120 EJB05_48218 EJB05_48193 EJB05_25271

Component TOUGH (2):
EJB05_44869, EJB05_44863

MapMan bin: RNA processing > mRNA silencing > miRNA pathway > DCL1-HYL1 miRNA biogenesis complex
Identifier: 16.9.2.1
Parent bin: RNA processing > mRNA silencing > miRNA pathway
Child terms with annotated genes: RNA processing > mRNA silencing > miRNA pathway > DCL1-HYL1 miRNA biogenesis complex > endoribonuclease component DCL1 (2); RNA processing > mRNA silencing > miRNA pathway > DCL1-HYL1 miRNA biogenesis complex > component HYL1 (2); RNA processing > mRNA silencing > miRNA pathway > DCL1-HYL1 miRNA biogenesis complex > component SERRATE (5); RNA processing > mRNA silencing > miRNA pathway > DCL1-HYL1 miRNA biogenesis complex > component TOUGH (2)
